# Protein homeostasis > protein quality control > Hsp90 chaperone system > Hsp90-co-chaperone (P23)

Organism: Malus domestica
Source: MapMan bin assignment (PLAZA 5.0)

Genes assigned to this bin (5):
- MD05G1037300
- MD10G1041200
- MD11G1306100
- MD12G1008700
- MD03G1286200

Identifier: 19.1.6.2
Parent bin: Protein homeostasis > protein quality control > Hsp90 chaperone system
